Purine salvage in Rippkaea orientalis PCC 8801

Genome GCF_000021805.1 (Cyanobacteriota); 3 of 5 orthologous groups present.

- XapA, Purine nucleoside phosphorylase (COG0005; EC 2.4.2.1): PCC8801_RS19575 (WP_012597202.1, 290 aa)
  (1) a purine D-ribonucleoside + phosphate = a purine nucleobase + alpha-D-ribose 1-phosphate. (2) a purine 2'-deoxy-D-ribonucleoside + phosphate = a purine nucleobase + 2-deoxy-alpha-D-ribose 1-phosphate
- Apt, Adenine/guanine phosphoribosyltransferases (COG0503; EC 2.4.2.7): PCC8801_RS21145 (WP_015785311.1, 172 aa)
  AMP + diphosphate = 5-phospho-alpha-D-ribose 1-diphosphate + adenine
- Hpt1, Hypoxanthine phosphoribosyltransferase (COG2236; EC  2.4.2.8;EC 2.4.2.22): PCC8801_RS02160 (WP_012593810.1, 173 aa)
  IMP + diphosphate = hypoxanthine + 5-phospho-alpha-D-ribose 1-diphosphate; XMP + diphosphate = xanthine + 5-phospho-alpha-D-ribose 1-diphosphate
Not found in this genome: DeoD (COG0813), HptA (COG0634)
